Cellular responses to stress

Organism: Plasmodium falciparum
Source: Reactome R-PFA-2262752; GO: cellular response to stress (GO:0033554)

Inferred computationally, by protein orthology, from the curated human pathway; names of forms and residue numbers follow that pathway's proteins.

Parent pathway: Cellular responses to stimuli
Child pathways:
- Cellular response to heat stress
- Unfolded Protein Response (UPR)
- Cellular response to chemical stress
- Cellular Senescence
- HSP90 chaperone cycle for SHRs
- Cellular response to mitochondrial stress
- Mitochondrial unfolded protein response (UPRmt)

PMID: 15709958

Members (sub-pathways included) (92): A0A143ZY16, C0H4F3, C6KST3, CDPK1, CDPK2, CDPK3, CDPK4, FKBP35, HOP, K7NTP5, MAL7P1.162, O77396, PF3D7_0103800, PF3D7_0201800, PF3D7_0205900, PF3D7_0213100, PF3D7_0312300, PF3D7_0319100, PF3D7_0413600, PF3D7_0501100.1, PF3D7_0507700, PF3D7_0510800, PF3D7_0527500, PF3D7_0619400, PF3D7_0629800, PF3D7_0708800, PF3D7_0723500, PF3D7_0724800, PF3D7_0729800, PF3D7_0818300, PF3D7_0818900, PF3D7_0906400, PF3D7_0912900, PF3D7_0917900, PF3D7_0926000, PF3D7_1002800, PF3D7_1008400, PF3D7_1010600, PF3D7_1017900, PF3D7_1020300, PF3D7_1030500, PF3D7_1104900, PF3D7_1124200, PF3D7_1129200, PF3D7_1130400, PF3D7_1134000, PF3D7_1211400, PF3D7_1211800, PF3D7_1216900, PF3D7_1248900, PF3D7_1306400, PF3D7_1311500, PF3D7_1311700, PF3D7_1313000, PF3D7_1330300, PF3D7_1346000, PF3D7_1352600, PF3D7_1357300, PF3D7_1367000, PF3D7_1368100, PF3D7_1402300, PF3D7_1404100, PF3D7_1410600, PF3D7_1414000, PF3D7_1418000, PF3D7_1437900, PF3D7_1453100, PF3D7_1453700, PF3D7_1466300, PK4, Q7K6A9, Q7KQK7, Q8I0U7, Q8I0V4, Q8I261, Q8I2E1, Q8I5R9, Q8I6T3, Q8IAR3, Q8IBI3, Q8IC05, Q8ID50, Q8IDG2, Q8IDG3, Q8IDQ2, Q8IID5, Q8IJT1, Q8IK90, Q8IKC9, Q8IL32, eIF2alpha, eIK2